Peptidoglycan biosynthesis in Rhodoferax saidenbachensis

Class: Cell wall biogenesis. Proteins placed by automatic annotation (unreviewed entries).

Member: D-alanine--D-alanine ligase (EC 6.3.2.4). Genes: ddl (RS694_17195, A0A1P8KDH9)
  2 D-alanine + ATP = D-alanyl-D-alanine + ADP + phosphate + H(+) [RHEA:11224]
Member: UDP-N-acetylmuramate dehydrogenase (EC 1.3.1.98). Genes: murB (RS694_05180, A0A1P8K7K7)
  UDP-N-acetyl-alpha-D-muramate + NADP(+) = UDP-N-acetyl-3-O-(1-carboxyvinyl)-alpha-D-glucosamine + NADPH + H(+) [RHEA:12248]
Member: glutamate racemase (EC 5.1.1.3). Genes: murI (RS694_07680, A0A1P8K8V5)
  L-glutamate = D-glutamate [RHEA:12813]
Member: UDP-N-acetylmuramoyl-L-alanine--D-glutamate ligase (EC 6.3.2.9). Genes: murD (RS694_17215, A0A1P8KFV0)
  UDP-N-acetyl-alpha-D-muramoyl-L-alanine + D-glutamate + ATP = UDP-N-acetyl-alpha-D-muramoyl-L-alanyl-D-glutamate + ADP + phosphate + H(+) [RHEA:16429]
Member: UDP-N-acetylglucosamine 1-carboxyvinyltransferase (EC 2.5.1.7). Genes: murA (RS694_16240, A0A1P8KDE2)
  phosphoenolpyruvate + UDP-N-acetyl-alpha-D-glucosamine = UDP-N-acetyl-3-O-(1-carboxyvinyl)-alpha-D-glucosamine + phosphate [RHEA:18681]
Member: UDP-N-acetylmuramate--L-alanine ligase (EC 6.3.2.8). Genes: murC (RS694_17200, A0A1P8KDU3)
  UDP-N-acetyl-alpha-D-muramate + L-alanine + ATP = UDP-N-acetyl-alpha-D-muramoyl-L-alanine + ADP + phosphate + H(+) [RHEA:23372]
Member: UDP-N-acetylmuramoyl-L-alanyl-D-glutamate--2,6-diaminopimelate ligase (EC 6.3.2.13). Genes: murE (RS694_17230, A0A1P8KDP9)
  UDP-N-acetyl-alpha-D-muramoyl-L-alanyl-D-glutamate + meso-2,6-diaminopimelate + ATP = UDP-N-acetyl-alpha-D-muramoyl-L-alanyl-gamma-D-glutamyl-meso-2,6-diaminopimelate + ADP + phosphate + H(+) [RHEA:23676]
Member: peptidoglycan glycosyltransferase (EC 2.4.99.28). Genes: RS694_14820 (A0A1P8KCE4), RS694_16360 (A0A1P8KD69), ftsW (RS694_17210, A0A1P8KDI2), mrdB (RS694_17120, A0A1P8KDK9), mtgA (RS694_17140, A0A1P8KDQ8), RS694_19925 (A0A1P8KEV8)
  [GlcNAc-(1->4)-Mur2Ac(oyl-L-Ala-gamma-D-Glu-L-Lys-D-Ala-D-Ala)](n)-di-trans,octa-cis-undecaprenyl diphosphate + beta-D-GlcNAc-(1->4)-Mur2Ac(oyl-L-Ala-gamma-D-Glu-L-Lys-D-Ala-D-Ala)-di-trans,octa-cis-undecaprenyl diphosphate = [GlcNAc-(1->4)-Mur2Ac(oyl-L-Ala-gamma-D-Glu-L-Lys-D-Ala-D-Ala)](n+1)-di-trans,octa-cis-undecaprenyl diphosphate + di-trans,octa-cis-undecaprenyl diphosphate + H(+) [RHEA:23708]
Member: UDP-N-acetylmuramoyl-tripeptide--D-alanyl-D-alanine ligase (EC 6.3.2.10). Genes: murF (RS694_17225, A0A1P8KG37)
  D-alanyl-D-alanine + UDP-N-acetyl-alpha-D-muramoyl-L-alanyl-gamma-D-glutamyl-meso-2,6-diaminopimelate + ATP = UDP-N-acetyl-alpha-D-muramoyl-L-alanyl-gamma-D-glutamyl-meso-2,6-diaminopimeloyl-D-alanyl-D-alanine + ADP + phosphate + H(+) [RHEA:28374]
Member: phospho-N-acetylmuramoyl-pentapeptide-transferase (EC 2.7.8.13). Genes: mraY (RS694_17220, A0A1P8KDL8)
  UDP-N-acetyl-alpha-D-muramoyl-L-alanyl-gamma-D-glutamyl-meso-2,6-diaminopimeloyl-D-alanyl-D-alanine + di-trans,octa-cis-undecaprenyl phosphate = di-trans,octa-cis-undecaprenyl diphospho-N-acetyl-alpha-D-muramoyl-L-alanyl-D-glutamyl-meso-2,6-diaminopimeloyl-D-alanyl-D-alanine + UMP [RHEA:28386]
Member: undecaprenyldiphospho-muramoylpentapeptide beta-N-acetylglucosaminyltransferase (EC 2.4.1.227). Genes: murG (RS694_17205, A0A1P8KDL6)
  di-trans,octa-cis-undecaprenyl diphospho-N-acetyl-alpha-D-muramoyl-L-alanyl-D-glutamyl-meso-2,6-diaminopimeloyl-D-alanyl-D-alanine + UDP-N-acetyl-alpha-D-glucosamine = di-trans,octa-cis-undecaprenyl diphospho-[N-acetyl-alpha-D-glucosaminyl-(1->4)]-N-acetyl-alpha-D-muramoyl-L-alanyl-D-glutamyl-meso-2,6-diaminopimeloyl-D-alanyl-D-alanine + UDP + H(+) [RHEA:31227]
Other members. Genes: mrdA (RS694_01360, A0A1P8K5M3), RS694_01475 (A0A1P8K5P3), RS694_10415 (A0A1P8KAA4), RS694_12230 (A0A1P8KB46), murJ (RS694_13130, A0A1P8KBK7), ftsI (RS694_17235, A0A1P8KDI5), RS694_06530 (A0A1P8KFB7)
